Organism: Actinoalloteichus hoggarensis. Proteins placed by automatic annotation (unreviewed entries).

Sub-pathway: CDP-diacylglycerol from sn-glycerol 3-phosphate
Step 3 of 3: phosphatidate cytidylyltransferase (EC 2.7.7.41). Genes: cdsA (AHOG_08430, A0A221W192)
  a 1,2-diacyl-sn-glycero-3-phosphate + CTP + H(+) = a CDP-1,2-diacyl-sn-glycerol + diphosphate [RHEA:16229]

Pathway: CDP-diacylglycerol biosynthesis (phospholipid metabolism) in Actinoalloteichus hoggarensis.
